Purine metabolism in Neosynechococcus sphagnicola sy1 CAUP A 1101
Subsystem of EMBL GEMs Neosynechococcus sphagnicola sy1 CAUP A 1101, a genome-scale metabolic model of Neosynechococcus sphagnicola sy1 CAUP A 1101. It holds 3 reactions and 1 gene.
The model file names no subsystems; reactions are grouped by the subsystem or pathway that their identifiers have in BiGG, VMH, KEGG or MetaCyc, so a group may be only a fragment of its pathway.

reaction | equation | compartment | EC | gene rule | PMID
AICART2 | 5-Amino-1-(5-Phospho-D-ribosyl)imidazole-4-carboxamide + ATP + Formate -> ADP + 5-Formamido-1-(5-phospho-D-ribosyl)imidazole-4-carboxamide + Phosphate | cytosol | 6.3.4.23 | - | -
Deoxyadenosine kinase | ATP + Deoxyadenosine -> ADP + DAMP + H+ | cytosol | 2.7.1.76 | - | -
Nucleoside diphosphate kinase  ATPIDP | ATP + IDP -> ADP + ITP | cytosol | 2.7.4.6 | WP_036534331.1 | -